Organism: Mus musculus
Source: Rat Genome Database disease ontology annotations
Evidence codes: ISO sequence orthology

Genes annotated directly (19):
- Cd36 (CD36 molecule): ISO from ClinVar PMID:25741868
- Avp (arginine vasopressin): ISO from CTD PMID:6983645
- Mocs2 (molybdenum cofactor synthesis 2): ISO from ClinVar PMID:10053004
- Xiap (X-linked inhibitor of apoptosis): ISO from ClinVar PMID:19398375
- Cyp2c38 (cytochrome P450, family 2, subfamily c, polypeptide 38): susceptibility, ISO PMID:25605208
- Abcc6 (ATP-binding cassette, sub-family C member 6): ISO from ClinVar PMID:10811882
- Bcl6 (B cell leukemia/lymphoma 6): ISO from CTD PMID:38164749
- Spop (speckle-type BTB/POZ protein): ISO from ClinVar PMID:25741868
- Ltf (lactotransferrin): ISO from CTD PMID:15651117
- Irf4 (interferon regulatory factor 4): ISO from CTD PMID:38164749
- Vwf (Von Willebrand factor): ISO from ClinVar PMID:16985174; ISO PMID:9790822
- Sis (sucrase isomaltase): ISO from ClinVar PMID:25741868
- Csf2 (colony stimulating factor 2 (granulocyte-macrophage)): ISO from CTD PMID:11732872
- Notch1 (notch 1): ISO from ClinVar PMID:25741868
- Itga2b (integrin alpha 2b): ISO from ClinVar PMID:11798398
- Kcna1 (potassium voltage-gated channel, shaker-related subfamily, member 1): ISO from ClinVar PMID:28492532
- Chek2 (checkpoint kinase 2): ISO from ClinVar PMID:10617473
- Apc (APC, WNT signaling pathway regulator): ISO from CTD PMID:24430131
- Setd5 (SET domain containing 5): ISO from ClinVar PMID:25741868

Further genes annotated to more specific terms (3):
Agt, Cyp2c65, Trpm4

Disease: Gastrointestinal Hemorrhage
Bleeding in any segment of the GASTROINTESTINAL TRACT from ESOPHAGUS to RECTUM.
Identifier: DOID:9008975
Synonyms: gastrointestinal hemorrhages; hematochezia; hematochezias
Parent terms: is a gastrointestinal system disease; is a Hemorrhage
Child terms with annotated genes: Peptic Ulcer Hemorrhage (2); Melena (1); Hematemesis (2)
